PpGpp biosynthesis in Enterococcus rotai

Class: Purine metabolism. Proteins placed by automatic annotation (unreviewed entries).

Sub-pathway: ppGpp from GTP
Step 1 of 2: GTP diphosphokinase (EC 2.7.6.5). Genes: ATZ35_09910 (A0A0U2VSV2)
  GTP + ATP = guanosine 3'-diphosphate 5'-triphosphate + AMP [RHEA:22088]

Not placed at a step:
Other members. Genes: ATZ35_16170 (A0A0U2NTR4)
